Cell wall organisation > cutin and suberin > export
Zostera marina, MapMan bin assignment (PLAZA 5.0)

Identifier: 21.9.4
Parent bin: Cell wall organisation > cutin and suberin
Child terms with annotated genes: Cell wall organisation > cutin and suberin > export > suberin/cutin lipid exporter (DSO) (2); Cell wall organisation > cutin and suberin > export > wax lipid exporter (CER5) (1); Cell wall organisation > cutin and suberin > export > cuticular lipid transfer accessory factor (LTPG) (1)

Cell wall organisation > cutin and suberin > export > suberin/cutin lipid exporter (DSO) (2):
Zosma03g24640, Zosma05g24010

Cell wall organisation > cutin and suberin > export > wax lipid exporter (CER5) (1):
Zosma03g18190

Cell wall organisation > cutin and suberin > export > cuticular lipid transfer accessory factor (LTPG) (1):
Zosma04g07150
